Pathway: Chlorocyclohexane and chlorobenzene degradation - Sinorhizobium numidicum
KEGG pathway enu00361
Organism: Sinorhizobium numidicum (Prokaryotes > Bacteria > Alphaproteobacteria > Sinorhizobium)
Derived from the reference map by orthology, which does not show that the pathway is active here.
Class: Metabolism > Xenobiotics biodegradation and metabolism

Reactions:
  2,5-Dichloro-carboxymethylenebut-2-en-4-olide => 2,5-Dichloro-4-oxohex-2-enedioate. 2,5-Dichloro-carboxymethylenebut-2-en-4-olide + H2O <=> 2,5-Dichloro-4-oxohex-2-enedioate (R06835, EC 3.1.1.45). Catalysed by carboxymethylenebutenolidase: PYH37_002980.
  Chloroacetic acid => Glycolate. Chloroacetic acid + H2O <=> Glycolate + Hydrochloric acid (R05287, EC 3.8.1.2). Catalysed by 2-haloacid dehalogenase: PYH37_003150, PYH37_003197, PYH37_003913.
  cis-2-Chloro-4-carboxymethylenebut-2-en-1,4-olide => 2-Chloromaleylacetate. cis-2-Chloro-4-carboxymethylenebut-2-en-1,4-olide + H2O <=> 2-Chloromaleylacetate (R05511, EC 3.1.1.45). Catalysed by carboxymethylenebutenolidase: PYH37_002980.
  trans-4-Carboxymethylenebut-2-en-4-olide => 2-Maleylacetate. trans-4-Carboxymethylenebut-2-en-4-olide + H2O <=> 2-Maleylacetate (R06838, EC 3.1.1.45). Catalysed by carboxymethylenebutenolidase: PYH37_002980.
  cis-4-Carboxymethylenebut-2-en-4-olide => 2-Maleylacetate. cis-4-Carboxymethylenebut-2-en-4-olide + H2O <=> 2-Maleylacetate (R03893, EC 3.1.1.45). Catalysed by carboxymethylenebutenolidase: PYH37_002980.
  Protoanemonin => cis-Acetylacrylate. Protoanemonin + H2O <=> cis-Acetylacrylate (R05510, EC 3.1.1.45). Catalysed by carboxymethylenebutenolidase: PYH37_002980.
  4-Chlorocatechol => 5-Chloro-2-hydroxymuconic semialdehyde. 4-Chlorocatechol + Oxygen <=> 5-Chloro-2-hydroxymuconic semialdehyde (R05406, EC 1.13.11.2). Catalysed by catechol 2,3-dioxygenase: PYH37_003221.
  2,3,5-Trichlorodienelactone => 2,3,5-Trichloromaleylacetate. 2,3,5-Trichlorodienelactone + H2O <=> 2,3,5-Trichloromaleylacetate (R09136, EC 3.1.1.45). Catalysed by carboxymethylenebutenolidase: PYH37_002980.
